# Two-component system - Tuwongella immobilis
KEGG pathway tim02020
Organism: Tuwongella immobilis (Prokaryotes > Bacteria > Planctomycetota > Tuwongella)
The steps and any description are KEGG's general ones. This genome's genes are matched to them by orthology.
Only part of this genome's gene assignments is listed here.
Class: Environmental Information Processing > Signal transduction

## Interactions and regulation (reference wiring, genes placed by orthology)
- GMBLW1_17060 [mcp] activates GMBLW1_17070 [cheB] by phosphorylation.
- GMBLW1_17070 [cheB] inhibits GMBLW1_17060 [mcp] by demethylation.

## Genes
- GMBLW1_11640: membrane protein : Cytochrome-c oxidase OS=Isosphaera pallida (strain ATCC 43644 / DSM 9630 / IS1B) GN=Isop_0396 PE=4 SV=1: COX1 [K00404; EC 7.1.1.9]
- GMBLW1_11630: cytochrome c oxidase mono-heme subunit : Cytochrome C oxidase mono-heme subunit/FixO OS=Isosphaera pallida (strain ATCC 43644 / DSM 9630 / IS1B) GN=Isop_0397 PE=4 SV=1: FixO [K00405]
- GMBLW1_15870: cytochrome c : Cytochrome bd-type quinol oxidase subunit 1-like protein OS=Haliangium ochraceum (strain DSM 14365 / JCM 11303 / SMP-2) GN=Hoch_5189 PE=4 SV=1: Cytochrome_CBB3 [K00425; EC 7.1.1.7]
- GMBLW1_30220: alkaline phosphatase : Alkaline phosphatase D (Precursor) OS=Planctomyces maris DSM 8797 GN=PM8797T_14564 PE=4 SV=1: PhoD [K01113; EC 3.1.3.1]
- GMBLW1_41620: Phosphodiesterase/alkaline phosphatase D OS=uncultured planctomycete GN=HGMM_F11F07C03 PE=4 SV=1: PhoD [K01113; EC 3.1.3.1]
- GMBLW1_44740: Alkaline phosphatase OS=Chroococcidiopsis thermalis PCC 7203 GN=Chro_0947 PE=4 SV=1: PhoD [K01113; EC 3.1.3.1]
- GMBLW1_11170: endoglucanase : Endoglucanase OS=Skermanella stibiiresistens SB22 GN=N825_16640 PE=3 SV=1: CBM_2: Cellulase: Calx-beta: Calx-beta: CBM_2 [K01179; EC 3.2.1.4]
- GMBLW1_03090: glutamine synthetase : Glutamine synthetase OS=Blastopirellula marina DSM 3645 GN=DSM3645_13233 PE=3 SV=1: Gln-synt_N: Gln-synt_C [K01915; EC 6.3.1.2]
- GMBLW1_03100: glutamine synthetase : Glutamine synthetase OS=Singulisphaera acidiphila (strain ATCC BAA-1392 / DSM 18658 / VKM B-2454 / MOB10) GN=Sinac_4895 PE=3 SV=1: GSIII_N: Gln-synt_C [K01915; EC 6.3.1.2]
- GMBLW1_43740: Polysaccharide export protein (Fragment) OS=Rhodopirellula maiorica SM1 GN=RMSM_03930 PE=4 SV=1: Poly_export: SLBB [K01991]
- GMBLW1_34890: Putative uncharacterized protein OS=uncultured planctomycete GN=HGMM_F12C05C31 PE=4 SV=1 [K02279]
- GMBLW1_25080: Uncharacterized protein OS=Isosphaera pallida (strain ATCC 43644 / DSM 9630 / IS1B) GN=Isop_3714 PE=4 SV=1: AAA_31 [K02282]
- GMBLW1_13760: rna polymerase sigma70 : RNA polymerase sigma factor OS=Singulisphaera acidiphila (strain ATCC BAA-1392 / DSM 18658 / VKM B-2454 / MOB10) GN=Sinac_7408 PE=3 SV=1: Sigma70_r2: Sigma70_r3: Sigma70_r4 [K02405]
- GMBLW1_17060: chemotaxis partial : Uncharacterized protein (Fragment) OS=Candidatus Thiomargarita nelsonii GN=OT06_33430 PE=4 SV=1: 4HB_MCP_1: HAMP: MCPsignal [K03406]
- GMBLW1_17070: chemotaxis protein : Chemotaxis response regulator protein-glutamate methylesterase OS=Thermodesulfatator indicus (strain DSM 15286 / JCM 11887 / CIR29812) GN=cheB PE=3 SV=1: Response_reg: CheB_methylest [K03412; EC 3.1.1.61, 3.5.1.44]
- GMBLW1_28150: carbon storage regulator : Carbon storage regulator CsrA OS=Singulisphaera acidiphila (strain ATCC BAA-1392 / DSM 18658 / VKM B-2454 / MOB10) GN=Sinac_6732 PE=4 SV=1: CsrA [K03563]
- GMBLW1_36070: carbon storage regulator : : CsrA [K03563]
- GMBLW1_49370: multi-sensor signal transduction histidine kinase : Histidine kinase OS=Singulisphaera acidiphila (strain ATCC BAA-1392 / DSM 18658 / VKM B-2454 / MOB10) GN=Sinac_5540 PE=4 SV=1: HAMP: PAS_9: HisKA: HATPase_c [K11383; EC 2.7.13.3]
